Gut microbiome atlas model msp_1677: Reactions with no subsystem (part 2 of 3)
Organism: unclassified Clostridium (metagenomic species pangenome msp_1677)
506 reactions.

reaction | equation | compartment | EC | gene rule | PMID
thiol-containing-reductant:hydroperoxide oxidoreductase | H2O + Alcohol + R-S-S-R => 2 RSH + ROOH | cytosol | 1.11.1.15 | - | -
thiol-containing-reductant:hydroperoxide oxidoreductase | 2 RSH + ROOH <=> H2O + ROH + R-S-S-R | cytosol | 1.11.1.15 | - | -
G3POA_BS | Glycerol-3-phosphate + 0.1 Palmitoyl-CoA + 0.03 strcoa + 0.03 Myristoyl-CoA + 0.07 fa11coa + 0.17 fa12coa + 0.01 fa1coa + 0.2 fa3coa + 0.34 fa4coa + 0.05 fa6coa <=> CoA + 0.01 1ag3p_BS | cytosol | 2.3.1.15 | - | -
glycerol-3-phosphate O-acyltransferase | Glycerol-3-phosphate + 0.1 Palmitoyl-CoA + 0.03 strcoa + 0.03 Myristoyl-CoA + 0.07 Iso-C17:0 CoA + 0.17 Anteiso-C17:0 CoA + 0.01 Iso-C14:0 CoA + 0.2 Iso-C15:0 CoA + 0.34 Anteiso-C15:0 CoA + 0.05 Iso-C16:0 CoA <=> CoA + 0.01 1ag3p_BS | cytosol | 2.3.1.15 | - | -
glycerol-3-phosphate acyltransferase (C12:0) | Glycerol-3-phosphate + Dodecanoyl-ACP => ACP + 1-dodecanoyl-sn-glycerol 3-phosphate | cytosol | 2.3.1.15 | - | -
tetradecanoyl-ACP:[acyl-carrier-protein] transferase | CoA + Myristoyl-ACP <=> Myristoyl-CoA + ACP | cytosol | 2.3.1.1 | - | -
myristoyl-glycerol-3-phosphate O-acyltransferase | Glycerol-3-phosphate + Myristoyl-CoA => CoA + 1-tetradecanoyl-sn-glycerol 3-phosphate | cytosol | 2.3.1.15 | - | -
1-tetradecanoyl-sn-glycerol 3-phosphate O-acyltransferase (n-C14:0) | Myristoyl-ACP + 1-tetradecanoyl-sn-glycerol 3-phosphate => ACP + 1,2-ditetradecanoyl-sn-glycerol 3-phosphate | cytosol | 2.3.1.51 | - | -
1-tetradec-7-enoyl-sn-glycerol 3-phosphate O-acyltransferase (n-C14:1) | Tetradecenoyl-ACP + 1-tetradec-7-enoyl-sn-glycerol 3-phosphate <=> ACP + 1,2-ditetradec-7-enoyl-sn-glycerol 3-phosphate | cytosol | 2.3.1.51 | - | -
1-octadec-7-enoyl-sn-glycerol 3-phosphate O-acyltransferase (n-C18:1) | Octadecenoyl-ACP + 1-octadec-11-enoyl-sn-glycerol 3-phosphate <=> ACP + 1,2-dioctadec-11-enoyl-sn-glycerol 3-phosphate | cytosol | 2.3.1.51 | - | -
glycerol-3-phosphate acyltransferase (C14:1) | Glycerol-3-phosphate + Tetradecenoyl-ACP <=> ACP + 1-tetradec-7-enoyl-sn-glycerol 3-phosphate | cytosol | 2.3.1.15 | - | -
glycerol-3-phosphate acyltransferase (C18:1) | Glycerol-3-phosphate + Octadecenoyl-ACP <=> ACP + 1-octadec-11-enoyl-sn-glycerol 3-phosphate | cytosol | 2.3.1.15 | - | -
Lysophospholipase L1 (2-acylglycerophosphotidate, n-C18:1) (periplasm) | H2O + 1-octadec-11-enoyl-sn-glycerol 3-phosphate => H+ + Glycerol-3-phosphate + octadecenoate | cytosol | 3.1.1.5 | - | -
glycerol-3-phosphate acyltransferase (C14:0) | Glycerol-3-phosphate + Myristoyl-ACP => ACP + 1-tetradecanoyl-sn-glycerol 3-phosphate | cytosol | 2.3.1.15 | - | -
Lysophospholipase L1 (2-acylglycerophosphotidate, n-C14:0) (periplasm) | H2O + 1-tetradecanoyl-sn-glycerol 3-phosphate => H+ + Glycerol-3-phosphate + Myristic acid | cytosol | 3.1.1.5 | - | -
glycerol-3-phosphate acyltransferase (C16:0) | Glycerol-3-phosphate + Palmitoyl-ACP => ACP + 1-hexadecanoyl-sn-glycerol 3-phosphate | cytosol | 2.3.1.15 | - | -
1-hexadecanoyl-sn-glycerol 3-phosphate O-acyltransferase (n-C16:0) | Palmitoyl-ACP + 1-hexadecanoyl-sn-glycerol 3-phosphate => ACP + 1,2-dihexadecanoyl-sn-glycerol 3-phosphate | cytosol | 2.3.1.51 | - | -
Lysophospholipase L1 (2-acylglycerophosphotidate, n-C16:0) (periplasm) | H2O + 1-hexadecanoyl-sn-glycerol 3-phosphate => H+ + Glycerol-3-phosphate + Palmitate | cytosol | 3.1.1.5 | - | -
glycerol-3-phosphate acyltransferase (C16:1) | Glycerol-3-phosphate + Hexadecenoyl-ACP => ACP + 1-hexadec-9-enoyl-sn-glycerol 3-phosphate | cytosol | 2.3.1.15 | - | -
1-hexadec-7-enoyl-sn-glycerol 3-phosphate O-acyltransferase (n-C16:1) | Hexadecenoyl-ACP + 1-hexadec-9-enoyl-sn-glycerol 3-phosphate => ACP + 1,2-dihexadec-9-enoyl-sn-glycerol 3-phosphate | cytosol | 2.3.1.51 | - | -
Lysophospholipase L1 (2-acylglycerophosphotidate, n-C16:1) (periplasm) | H2O + 1-hexadec-9-enoyl-sn-glycerol 3-phosphate => H+ + Glycerol-3-phosphate + hexadecenoate | cytosol | 3.1.1.5 | - | -
glycerol-3-phosphate acyltransferase (C18:0) | Glycerol-3-phosphate + Octadecanoyl-ACP => ACP + 1-octadecanoyl-sn-glycerol 3-phosphate | cytosol | 2.3.1.15 | - | -
1-octadecanoyl-sn-glycerol 3-phosphate O-acyltransferase (n-C18:0) | Octadecanoyl-ACP + 1-octadecanoyl-sn-glycerol 3-phosphate => ACP + 1,2-dioctadecanoyl-sn-glycerol 3-phosphate | cytosol | 2.3.1.51 | - | -
Lysophospholipase L1 (2-acylglycerophosphotidate, n-C18:0) (periplasm) | H2O + 1-octadecanoyl-sn-glycerol 3-phosphate => H+ + Glycerol-3-phosphate + ocdca | cytosol | 3.1.1.5 | - | -
palmitoyl-glycerol-3-phosphate O-acyltransferase | Glycerol-3-phosphate + Palmitoyl-CoA => CoA + 1-hexadecanoyl-sn-glycerol 3-phosphate | cytosol | 2.3.1.15 | - | -
palmitoyl-1-acylglycerol-3-phosphate O-acyltransferase | Palmitoyl-CoA + 1-hexadecanoyl-sn-glycerol 3-phosphate => CoA + 1,2-dihexadecanoyl-sn-glycerol 3-phosphate | cytosol | 2.3.1.51 | - | -
isoheptadecanoyl-glycerol-3-phosphate O-acyltransferase | Glycerol-3-phosphate + fa11coa => CoA + 1-isoheptadecanoyl-sn-glycerol 3-phosphate | cytosol | 2.3.1.15 | - | -
isoheptadecanoyl-1-acylglycerol-3-phosphate O-acyltransferase | fa11coa + 1-isoheptadecanoyl-sn-glycerol 3-phosphate => CoA + 1,2-diisoheptadecanoyl-sn-glycerol 3-phosphate | cytosol | 2.3.1.51 | - | -
anteisoheptadecanoyl-glycerol-3-phosphate O-acyltransferase | Glycerol-3-phosphate + fa12coa => CoA + 1-anteisoheptadecanoyl-sn-glycerol 3-phosphate | cytosol | 2.3.1.15 | - | -
anteisoheptadecanoyl-1-acylglycerol-3-phosphate O-acyltransferase | fa12coa + 1-anteisoheptadecanoyl-sn-glycerol 3-phosphate => CoA + 1,2-dianteisoheptadecanoyl-sn-glycerol 3-phosphate | cytosol | 2.3.1.51 | - | -
isotetradecanoyl-glycerol-3-phosphate O-acyltransferase | Glycerol-3-phosphate + fa1coa => CoA + 1-isotetradecanoyl-sn-glycerol 3-phosphate | cytosol | 2.3.1.15 | - | -
isotetradecanoyl-1-acylglycerol-3-phosphate O-acyltransferase | fa1coa + 1-isotetradecanoyl-sn-glycerol 3-phosphate => CoA + 1,2-diisotetradecanoyl-sn-glycerol 3-phosphate | cytosol | 2.3.1.51 | - | -
isopentadecanoyl-glycerol-3-phosphate O-acyltransferase | Glycerol-3-phosphate + fa3coa => CoA + 1-isopentadecanoyl-sn-glycerol 3-phosphate | cytosol | 2.3.1.15 | - | -
isopentadecanoyl-1-acylglycerol-3-phosphate O-acyltransferase | fa3coa + 1-isopentadecanoyl-sn-glycerol 3-phosphate => CoA + 1,2-diisopentadecanoyl-sn-glycerol 3-phosphate | cytosol | 2.3.1.51 | - | -
anteisopentadecanoyl-glycerol-3-phosphate O-acyltransferase | Glycerol-3-phosphate + fa4coa => CoA + 1-anteisopentadecanoyl-sn-glycerol 3-phosphate | cytosol | 2.3.1.15 | - | -
anteisopentadecanoyl-1-acylglycerol-3-phosphate O-acyltransferase | fa4coa + 1-anteisopentadecanoyl-sn-glycerol 3-phosphate => CoA + 1,2-dianteisopentadecanoyl-sn-glycerol 3-phosphate | cytosol | 2.3.1.51 | - | -
isohexadecanoyl-glycerol-3-phosphate O-acyltransferase | Glycerol-3-phosphate + fa6coa => CoA + 1-isohexadecanoyl-sn-glycerol 3-phosphate | cytosol | 2.3.1.15 | - | -
isohexadecanoyl-1-acylglycerol-3-phosphate O-acyltransferase | fa6coa + 1-isohexadecanoyl-sn-glycerol 3-phosphate => CoA + 1,2-diisohexadecanoyl-sn-glycerol 3-phosphate | cytosol | 2.3.1.51 | - | -
fatty-acid-CoA ligase (octadecanoate transport via vectoral Co-A coupling) | ATP + CoA + H+ + ocdca => PPi + AMP + strcoa | cytosol | 6.2.1.3 | - | -
stearoyl-1-acylglycerol-3-phosphate O-acyltransferase | strcoa + 1-octadecanoyl-sn-glycerol 3-phosphate => CoA + 1,2-dioctadecanoyl-sn-glycerol 3-phosphate | cytosol | 2.3.1.51 | - | -
fatty-acid-CoA ligase (hexadecenoate transport via vectoral Co-A coupling) | ATP + CoA + H+ + hexadecenoate => PPi + AMP + Hexadecenoyl-CoA | cytosol | 6.2.1.3 | - | -
myristoyl-1-acylglycerol-3-phosphate O-acyltransferase | Myristoyl-CoA + 1-tetradecanoyl-sn-glycerol 3-phosphate => CoA + 1,2-ditetradecanoyl-sn-glycerol 3-phosphate | cytosol | 2.3.1.51 | - | -
fatty-acid-CoA ligase (octadecenoate transport via vectoral Co-A coupling) | ATP + CoA + H+ + octadecenoate => PPi + AMP + Octadecenoyl-CoA | cytosol | 6.2.1.3 | - | -
Lysophospholipase L1 (2-acylglycerophosphotidate, n-C14:1) (periplasm) | H2O + 1-tetradec-7-enoyl-sn-glycerol 3-phosphate => H+ + Glycerol-3-phosphate + tetradecenoate | cytosol | 3.1.1.5 | - | -
fatty-acid-CoA ligase (tetradecenoate transport via vectoral Co-A coupling) | ATP + CoA + H+ + tetradecenoate => PPi + AMP + Tetradecenoyl-CoA | cytosol | 6.2.1.3 | - | -
1-tetradecanoyl-sn-glycerol 3-phosphate O-acyltransferase (n-C12:0) | Dodecanoyl-ACP + 1-dodecanoyl-sn-glycerol 3-phosphate => ACP + 1,2-didodecanoyl-sn-glycerol 3-phosphate | cytosol | 2.3.1.51 | - | -
Lysophospholipase L1 (2-acylglycerophosphotidate, n-C12:0) (periplasm) | H2O + 1-dodecanoyl-sn-glycerol 3-phosphate => H+ + Glycerol-3-phosphate + ddca | cytosol | 3.1.1.5 | - | -
fatty-acid-CoA ligase (dodecanoate transport via vectoral Co-A coupling) | ATP + CoA + H+ + ddca => PPi + AMP + Lauroyl-CoA | cytosol | 6.2.1.3 | - | -
Glycerone phosphate phosphohydrolase (alkaline optimum) | H2O + Glycerone-phosphate => Phosphate + H+ + Glycerone | cytosol | 3.1.3.1 | - | -
Dethiobiotin:sulfur sulfurtransferase | 2 S + Dethiobiotin => BIOT + H2S | cytosol | 2.8.1.6 | - | -
Biotin:apo-[acetyl-CoA:carbondioxide ligase (ADP-forming)] ligase | ATP + H+ + BIOT + Apo-[acetyl-CoA carboxylase] => PPi + AMP + Holo-[acetyl-CoA carboxylase] | cytosol | 6.3.4.15 | - | -
protein N6-(octanoyl)lysine:sulfur sulfurtransferase | 2 S-Adenosyl-L-methionine + 2 H2S + Protein N6-(octanoyl)lysine => 2 L-Methionine + 2 5'-Deoxyadenosine + Protein N6-(lipoyl)lysine | cytosol | 2.8.1.8 | - | -
Formate acetyltransferase-glycine | S-Adenosyl-L-methionine + Dihydroflavodoxin + [Formate C-acetyltransferase]-glycine <=> L-Methionine + 5'-Deoxyadenosine + Flavodoxin semiquinone + [Formate C-acetyltransferase]-glycin-2-yl radical | cytosol | 1.97.1.4 | - | -
L-methionine:thioredoxin-disulfide S-oxidoreductase | H2O + L-Methionine + trdox <=> trdrd + L-Methionine (S)-S-oxide | cytosol | 1.8.4.11, 1.8.4.13 | - | -
cysteine synthase (Thiosulfate) | H2S2O3 + O-Acetyl-L-serine + trdrd => Acetate + Sulfite + L-Cysteine + trdox | cytosol | 4.2.99.8, 2.5.1.47, 2.5.1.49 | - | -
peptide-L-methionine:thioredoxin-disulfide S-oxidoreductase | H2O + trdox + Peptide-L-methionine <=> trdrd + Peptide-L-methionine (S)-S-oxide | cytosol | 1.8.4.11 | - | -
2'-Deoxyribonucleoside diphosphate:oxidized-thioredoxin | trdrd + Ribonucleoside diphosphate => H2O + 2'-Deoxyribonucleoside diphosphate + trdox | cytosol | 1.17.4.1 | - | -
peptide-methionine:thioredoxin-disulfide S-oxidoreductase | H2O + trdox + Peptide-L-methionine <=> trdrd + Peptide-L-methionine (R)-S-oxide | cytosol | 1.8.4.12 | - | -
2'-Deoxyribonucleoside triphosphate:oxydized-thioredoxin | Ribonucleoside triphosphate + trdrd => H2O + 2'-Deoxyribonucleoside triphosphate + trdox | cytosol | 1.17.4.2 | - | -
acetyl-phosphate methylamine:thioredoxin disulfide | H2O + Methanamine + Acetylphosphate + trdox <=> Phosphate + 2 H+ + Sarcosine + trdrd | cytosol | 1.21.4.3 | - | -
acetyl-phosphate ammonia:thioredoxin disulfide | Phosphate + Glycine + 2 H+ + trdrd => H2O + NH3 + Acetylphosphate + trdox | cytosol | 1.21.4.2 | - | -
acetyl-phosphate trimethylamine:thioredoxin disulfide | Phosphate + 2 H+ + BET + trdrd => H2O + Acetylphosphate + (CH3)3N + trdox | cytosol | 1.21.4.4 | - | -
sn-Glycero-3-phospho-1-inositol glycerophosphohydrolase | H2O + sn-glycero-3-Phospho-1-inositol => Glycerol-3-phosphate + L-Inositol | cytosol | 3.1.4.44, 3.1.4.46 | - | -
5-Methyltetrahyfrofolate:(acceptor) oxidoreductase | 5-10-Methylenetetrahydrofolate + FADH2 <=> FAD + 5-Methyltetrahydrofolate | cytosol | 1.5.1.20, 1.7.99.5 | - | -
Phenol sulfate sulfohydrolase | H2O + Arylsulfate => Sulfate + H+ + Phenol | cytosol | 3.1.6.1 | - | -
S-(5-deoxy-D-ribos-5-yl)-L-homocysteine homocysteine-lyase | H2O + S-Ribosylhomocysteine => D-Ribose + Homocysteine | cytosol | 4.4.1.21 | - | -
N-D-ribosylpurine ribohydrolase | H2O + Nebularine <=> D-Ribose + Purine | cytosol | 3.2.2.1 | - | -
Purine nucleoside:orthophosphate ribosyltransferase | Phosphate + H+ + Nebularine <=> Purine + Ribose 1-phosphate | cytosol | 2.4.2.1 | - | -
citrate hydro-lyase | Citrate <=> Isocitrate | cytosol | 4.2.1.3 | - | -
ATP:cellobiose 6-phosphotransferase | ATP + CELB => ADP + cellobiose 6-phoshate | cytosol | 2.7.1.85 | - | -
6-Phospho-beta-D-glucosyl-(1,4)-D-gluxose glucohydrolase | H2O + cellobiose 6-phoshate => D-Glucose + D-glucose-6-phosphate | cytosol | 3.2.1.86 | - | -
Amylomaltase (maltohexaose) | Maltose + Maltohexaose <=> D-Glucose + Maltoheptaose | cytosol | 2.4.1.25 | - | -
Glucokinase | ATP + D-Glucose => ADP + beta-D-Glucose 6-phosphate | cytosol | 2.7.1.2 | - | -
beta-glucosidase (methyl-alpha-D-glucoside) | H2O + alpha-Methyl-D-glucoside <=> D-Glucose + Methanol | cytosol | 3.2.1.21 | - | -
beta-glucosidase | H2O + beta-Methylglucoside <=> D-Glucose + Methanol | cytosol | 3.2.1.21 | - | -
Protein-L-glutamate-O4-methyl-ester acylhydrolase | H2O + Protein glutamate methyl ester <=> H+ + Methanol + Protein glutamate | cytosol | 3.1.1.61 | - | -
S-Adenosyl-L-methionine:protein-L-glutamate O-methyltransferase | S-Adenosyl-L-methionine + Protein glutamate => S-Adenosyl-homocysteine + Protein glutamate methyl ester | cytosol | 2.1.1.80 | - | -
rxn11511 | H2O + Fructoselysine 6-phosphate <=> L-Lysine + D-glucose-6-phosphate | cytosol | 3.5.-.- | - | -
Lysyl-tRNA synthetase | ATP + L-Lysine + H+ + tRNA(Lys) => PPi + AMP + L-Lysine-tRNA (Lys) | cytosol | 6.1.1.6 | - | -
Cellobiose 2-epimerase | CELB <=> D-Glucosyl-D-mannose | cytosol | 5.1.3.11 | - | -
Lactose 6-phosphate galactohydrolase | H2O + Lactose-6-phosphate => Phosphate + H+ + LACT | cytosol | 3.2.1.23 | - | -
Lactose galactohydrolase | H2O + LACT => D-Glucose + Galactose | cytosol | 3.2.1.108, 3.2.1.23 | - | -
aldose-1-epimerase | beta D-Galactose <=> Galactose | cytosol | 5.1.3.3 | - | -
butanoate:NAD+ delta2-oxidoreductase | NADH + H+ + 2-Butenoate => NAD + Butyrate | cytosol | 1.3.1.31 | - | -
Isomaltose 6-alpha-D-glucanohydrolase | H2O + Brachiose => 2 D-Glucose | cytosol | 3.2.1.10 | - | -
N-Sulfo-D-glucosamine sulfohydrolase | H2O + N-Sulfo-D-glucosamine => Sulfate + GLUM | cytosol | 3.10.1.1 | - | -
ATP:streptomycin 3''-adenylyltransferase | ATP + Streptomycin => PPi + 3''-Adenylylstreptomycin | cytosol | 2.7.7.47 | - | -
Shikimate:NADP+ 5-oxidoreductase | NADPH + H+ + 5-Dehydroshikimate => NADP + Shikimate | cytosol | 1.1.1.25 | - | -
2-Acyl-sn-glycero-3-phosphocholine acylhydrolase | H2O + 3-Lysolecithin => Carboxylic acid + H+ + Glycerophosphocholine | cytosol | 3.1.1.5 | - | -
(R)-10-Hydroxystearate 10-hydro-lyase | H2O + Oleate => (R)-10-Hydroxystearate | cytosol | 4.2.1.53 | - | -
D-O-Phosphoserine phosphohydrolase | H2O + D-O-Phosphoserine => Phosphate + H+ + D-Serine | cytosol | 3.1.3.3 | - | -
2-Propyn-1-al:NAD+ oxidoreductase | H2O + NAD + 2-Propyn-1-al => NADH + 2 H+ + Propynoate | cytosol | 1.2.1.3 | - | -
dTDPglucose 4-epimerase | dTDPglucose <=> dTDP-galactose | cytosol | 5.1.3.2 | - | -
2-Acetolactate methylmutase | 2-Oxo-3-hydroxyisovalerate => ALCTT | cytosol | 5.4.99.3, 1.1.1.86 | - | -
3'-Ribonucleotide phosphohydrolase | H2O + 3'-Ribonucleotide => Phosphate + H+ + Ribonucleoside | cytosol | 3.1.3.6 | - | -
(2R,3S)-2,3-dimethylmalate hydro-lyase (dimethylmaleate-forming) | (2R,3S)-2,3-Dimethylmalate <=> H2O + Dimethylmaleic acid | cytosol | 4.2.1.85 | - | -
Nucleoside-2',3'-cyclic-phosphate 3'-nucleotidohydrolase | H2O + 2',3'-Cyclic nucleotide => Nucleoside 3'-phosphate | cytosol | 3.1.4.16 | - | -
Galactosylglycerol galactohydrolase | H2O + Galactosylglycerol => Glycerol + Galactose | cytosol | 3.2.1.23 | - | -
(S,S)-Butane-2,3-diol:NAD+ oxidoreductase | NAD + (S,S)-2,3-Butanediol <=> NADH + H+ + (S)-Acetoin | cytosol | 1.1.1.76 | - | -
Digalactosylceramide galactohydrolase | H2O + Digalactosylceramide => Galactose + Cerebroside | cytosol | 3.2.1.22 | - | -
Trihexosylceramide N-acetylhexosaminohydrolase | H2O + Globoside => N-Acetyl-D-chondrosamine + Trihexosylceramide | cytosol | 3.2.1.52 | - | -
3-Phospho-D-erythronate hydro-lyase | 3-Phospho-D-erythronate <=> H2O + Phosphoenol-4-deoxy-3-tetrulosonate | cytosol | 4.2.1.11 | - | -
(S)-4-Amino-5-oxopentanoate:NADP+ 5-oxidoreductase | NADP + Phosphate + L-Glutamate1-semialdehyde <=> NADPH + L-Glutamyl 1-phosphate | cytosol | 1.2.1.41 | - | -
Glycoprotein-N-acetyl-D-glucosaminyl-phospho-D-mannose | H2O + Glycoprotein N-acetyl-D-glucosaminyl-phospho-D-mannose => N-Acetyl-D-glucosamine + Glycoprotein phospho-D-mannose | cytosol | 3.1.4.45 | - | -
beta-D-Galactopyranosyl-(13)-N-acetyl-D-hexosamine:phosphate | Phosphate + H+ + Lacto-N-biose <=> N-Acetyl-D-glucosamine + D-Galactose 1-phosphate | cytosol | 2.4.1.211 | - | -
D-galactose 1-phosphatase | H2O + D-Galactose 1-phosphate => Phosphate + H+ + Galactose | cytosol | 3.1.3.10 | - | -
Glycodeoxycholate amidohydrolase | H2O + Glycodeoxycholate <=> Glycine + Deoxycholate | cytosol | 3.5.1.24 | - | -
Taurodeoxycholate amidohydrolase | H2O + Taurodeoxycholate <=> Taurine + Deoxycholate | cytosol | 3.5.1.24 | - | -
1-(1-Alkenyl)-sn-glycero-3-phosphocholine acylhydrolase | H2O + 1-Alkenylglycerophosphocholine => H+ + Glycerophosphocholine + Alkenate | cytosol | 3.1.1.5 | - | -
ATP:L-methione S-adenosyltransferase | H2O + ATP + Selenomethionine <=> Phosphate + PPi + Se-Adenosylselenomethionine | cytosol | 2.5.1.6 | - | -
dTDP-6-deoxy-L-mannose:NADP+ 4-oxidoreductase | NADPH + H+ + GDP-4-oxo-L-rhamnose => NADP + GDP-L-rhamnose | cytosol | 1.1.1.133 | - | -
rxn03282 | NAD + 5beta-Cholestane-3alpha,7alpha,26-triol <=> NADH + H+ + 3alpha,7alpha-Dihydroxy-5beta-cholestan-26-al | cytosol | 1.1.1.1 | - | -
3alpha,7alpha-Dihydroxy-5beta-cholestan-26-al:NAD+ oxidoreductase | H2O + NAD + 3alpha,7alpha-Dihydroxy-5beta-cholestan-26-al => NADH + 2 H+ + 3alpha,7alpha-Dihydroxy-5beta-cholestanate | cytosol | 1.2.1.3 | - | -
Bilirubin beta-diglucuronide glucuronosohydrolase | 2 H2O + 4 H+ + Bilirubin-bisglucuronoside => 2 Glucuronate + D-Urobilinogen | cytosol | 3.2.1.31 | - | -
Bilirubin beta-diglucuronide glucuronosohydrolase | 2 H2O + 6 H+ + Bilirubin-bisglucuronoside + Donor <=> 2 Glucuronate + D-Urobilinogen + Oxidized donor | cytosol | 1.-.-.-, 3.2.1.31 | - | -
Undecaprenyl-diphospho-N-acetylmuramoyl-(N-acetylglucosamine)- | ATP + NH3 + Undecaprenyl-diphospho-N-acetylmuramoyl--N-acetylglucosamine-L-ala-D-glu-meso-2-6-diaminopimeloyl-D-ala-D-ala => ADP + Phosphate + H+ + Undecaprenyl-diphospho-N-acetylmuramoyl-(N-acetylglucosamine)-L-alanyl-D-glutaminyl-meso-2,6-diaminopimeloyl-D-alanyl-D-alanine | cytosol | 6.3.1.2 | - | -
Gal-beta1->3GalNAc-beta1->4Gal-beta1->4Glc-beta1->1'Cer | H2O + GA1 => Galactose + GA2 | cytosol | 3.2.1.23 | - | -
beta-D-Galactosyl-1,4-beta-D-glucosylceramide | H2O + GA2 => N-Acetyl-D-chondrosamine + LacCer | cytosol | 3.2.1.52 | - | -
Acylneuraminyl hydrolase | H2O + GQ1 => Neu5Ac + GT1b | cytosol | 3.2.1.18 | - | -
rxn03467 | H2O + GT1b => Neu5Ac + GD1b | cytosol | 3.2.1.18 | - | -
rxn03548 | trans-3-Chloro-2-propene-1-ol => 2 H+ + 3-Chloroallyl aldehyde | cytosol | 1.1.1.1 | - | -
ADPglucose:sn-glycerol-3-phosphate 2-beta-D-glucosyltransferase | H2O + 3-Chloroallyl aldehyde => 3 H+ + cis-3-Chloroacrylic acid | cytosol | 1.2.1.3 | - | -
rxn03549 | cis-3-Chloro-2-propene-1-ol => 2 H+ + 3-Chloroallyl aldehyde | cytosol | 1.1.1.1 | - | -
trans-hexaprenyltranstransferase | Isopentenyldiphosphate + all-trans-Hexaprenyl diphosphate => PPi + all-trans-Heptaprenyl diphosphate | cytosol | 2.5.1.30 | - | -
nitric oxide, NAD(P)H2:oxygen oxidoreductase | NADH + 2 O2 + 2 NO => NAD + H+ + 2 Nitrate | cytosol | 1.14.12.17 | - | -
Nitrite:(acceptor) oxidoreductase | 2 H+ + 2 Cytochrome c2+ + Nitrate => H2O + Nitrite + 2 Cytochrome c3+ | cytosol | 1.7.99.4 | - | -
AMP,sulfite:(acceptor) oxidoreductase | AMP + Cytochrome c3+ + Selenite => 2 H+ + Cytochrome c2+ + Adenylylselenate | cytosol | 1.8.99.2 | - | -
AMP,sulfite:(acceptor) oxidoreductase | 2 Cytochrome c2+ + Adenylylselenate => AMP + 2 Cytochrome c3+ + Selenite | cytosol | 1.8.99.2 | - | -
Hydrogen selenide:NADP+ oxidoreductase | 4 NADPH + 2 H+ + Selenite => 3 H2O + 4 NADP + Selenide | cytosol | 1.8.1.2 | - | -
Hydrogen selenide:NADP+ oxidoreductase | 3 NADP + 9 H+ + Selenite => 3 H2O + 3 NADPH + Selenide | cytosol | 1.8.1.2 | - | -
nitric oxide, NADPH2:oxygen oxidoreductase | NADPH + 2 O2 + 2 NO => NADP + H+ + 2 Nitrate | cytosol | 1.14.12.17 | - | -
L-serine:NADP+ 3-oxidoreductase | NADPH + H+ + 2-Aminomalonate semialdehyde => NADP + L-Serine | cytosol | 1.1.1.276 | - | -
ferreirin:NADP+ oxidoreductase | NADPH + H+ + Dehydroferreirin <=> NADP + Ferreirin | cytosol | 1.3.1.45 | - | -
rxn04866 | NADPH + H+ + GDP-4-keto-6-L-deoxygalactose => NADP + GDP-L-fucose | cytosol | 1.1.1.271 | - | -
di-trans,poly-cis-decaprenyl-diphosphate:isopentenyl-diphosphate | Isopentenyldiphosphate + all trans Decaprenyl diphosphate => PPi + Bactoprenyl diphosphate | cytosol | 2.5.1.31 | - | -
murein polymerizing transglycosylase 2 (three linked units) | Undecaprenyl-diphospho-N-acetylmuramoyl--N-acetylglucosamine-L-ala-D-glu-meso-2-6-diaminopimeloyl-D-ala-D-ala + two linked disacharide pentapeptide murein units (uncrosslinked, middle of chain) <=> Bactoprenyl diphosphate + three linked disacharide pentapeptide murein units (uncrosslinked, middle of chain) | cytosol | - | - | -
murein crosslinking transpeptidase 1A:(A2pm->D-ala) (periplasm) | three linked disacharide pentapeptide murein units (uncrosslinked, middle of chain) <=> 2 D-Alanine + three disacharide linked murein units (pentapeptide crosslinked tetrapeptide (A2pm->D-ala) tetrapeptide corsslinked tetrapeptide (A2pm->D-ala)) (middle of chain) | cytosol | - | - | -
murein D,D-carboxypeptidase (murein5px4p) (periplasm) | H2O + two disacharide linked murein units, pentapeptide crosslinked tetrapeptide (A2pm->D-ala) (middle of chain) <=> D-Alanine + two disacharide linked murein units, tetrapeptide corsslinked tetrapeptide (A2pm->D-ala) (middle of chain) | cytosol | 3.4.16.4 | - | -
murein D,D-carboxypeptidase (murein5px4px4p) (periplasm) | H2O + three disacharide linked murein units (pentapeptide crosslinked tetrapeptide (A2pm->D-ala) tetrapeptide corsslinked tetrapeptide (A2pm->D-ala)) (middle of chain) <=> D-Alanine + three disacharide linked murein units (tetrapeptide crosslinked tetrapeptide (A2pm->D-ala) & tetrapeptide corsslinked tetrapeptide (A2pm->D-ala)) (middle of chain) | cytosol | 3.4.16.4 | - | -
murein D,D-carboxypeptidase (murein5p5p) (periplasm) | H2O + two linked disacharide pentapeptide murein units (uncrosslinked, middle of chain) <=> D-Alanine + two linked disacharide pentapeptide and tetrapeptide murein units (uncrosslinked, middle of chain) | cytosol | 3.4.16.4 | - | -
murein D,D-carboxypeptidase (murein5p4p) (periplasm) | H2O + two linked disacharide pentapeptide and tetrapeptide murein units (uncrosslinked, middle of chain) <=> D-Alanine + two linked disacharide tetrapeptide murein units (uncrosslinked, middle of chain) | cytosol | 3.4.16.4 | - | -
murein D,D-carboxypeptidase (murein5p3p) (periplasm) | H2O + two linked disacharide pentapeptide and tripeptide murein units (uncrosslinked, middle of chain) <=> D-Alanine + two linked disacharide tetrapeptide and tripeptide murein units (uncrosslinked, middle of chain) | cytosol | 3.4.16.4 | - | -
murein L,D-carboxypeptidase (murein4p4p) (periplasm) | H2O + two linked disacharide tetrapeptide murein units (uncrosslinked, middle of chain) <=> D-Alanine + two linked disacharide tetrapeptide and tripeptide murein units (uncrosslinked, middle of chain) | cytosol | 3.4.17.13 | - | -
murein L,D-carboxypeptidase (murein4p3p) (periplasm) | H2O + two linked disacharide tetrapeptide and tripeptide murein units (uncrosslinked, middle of chain) <=> D-Alanine + two linked disacharide tripeptide murein units (uncrosslinked, middle of chain) | cytosol | 3.4.17.13 | - | -
D-alanine-poly(phosphoribitol) ligase | 45 ATP + 45 D-Alanine + Prenol-45n teichoic acid => 45 PPi + 45 AMP + Prenol-45n teichoic acid-alanine substituted | cytosol | 6.1.1.13 | - | -
murein D,D-endopeptidase (murein5px4p) (periplasm) | H2O + two disacharide linked murein units, pentapeptide crosslinked tetrapeptide (A2pm->D-ala) (middle of chain) <=> two linked disacharide pentapeptide and tetrapeptide murein units (uncrosslinked, middle of chain) | cytosol | - | - | -
5'-ribonucleotide phosphohydrolase | H2O + 5'-Ribonucleotide => Phosphate + H+ + Ribonucleoside | cytosol | 3.1.3.5 | - | -
FACOAL140(ISO) | ATP + CoA + H+ + fa1 => PPi + AMP + fa1coa | cytosol | 6.2.1.3 | - | -
FACOAL150(anteiso) | ATP + CoA + H+ + fa4 => PPi + AMP + fa4coa | cytosol | 6.2.1.3 | - | -
FACOAL150(ISO) | ATP + CoA + H+ + fa3 => PPi + AMP + fa3coa | cytosol | 6.2.1.3 | - | -
FACOAL160(ISO) | ATP + CoA + H+ + fa6 => PPi + AMP + fa6coa | cytosol | 6.2.1.3 | - | -
FACOAL170(anteiso) | ATP + CoA + H+ + fa12 => PPi + AMP + fa12coa | cytosol | 6.2.1.3 | - | -
FACOAL170(ISO) | ATP + CoA + H+ + fa11 => PPi + AMP + fa11coa | cytosol | 6.2.1.3 | - | -
Dinucleotide nucleotidohydrolase | H2O + Dinucleotide => 2 Mononucleotide | cytosol | 3.6.1.9 | - | -
Acyl-CoA hydrolase | H2O + Acyl-CoA => CoA + Carboxylic acid + H+ | cytosol | 3.1.2.18, 3.1.2.19, 3.1.2.20 | - | -
Aldehyde:NAD+ oxidoreductase | H2O + NAD + RCHO => NADH + Carboxylic acid + 2 H+ | cytosol | 1.2.1.3 | - | -
Secondary_alcohol:NAD+ oxidoreductase | NADH + H+ + Ketone => NAD + Secondary alcohol | cytosol | 1.1.1.1 | - | -
Orthophosphoric-monoester phosphohydrolase (alkaline optimum) | H2O + Phosphate monoester => Phosphate + Alcohol + H+ | cytosol | 3.1.3.1, 3.1.3.2 | - | -
Dethiobiotin:sulfur sulfurtransferase | 2 S-Adenosyl-L-methionine + S + Dethiobiotin => 2 L-Methionine + BIOT + 2 5'-Deoxyadenosine | cytosol | 2.8.1.6 | - | -
L-Histidinal:NAD+ oxidoreductase | 2 NADH + H+ + L-Histidine => H2O + 2 NAD + L-Histidinal | cytosol | 1.1.1.23 | - | -
2-Lysophosphatidylcholine acylhydrolase | 2 H2O + Lecithin => 2 Carboxylic acid + 2 H+ + Glycerophosphocholine | cytosol | 3.1.1.5 | - | -
(S)-2-Hydroxy-acid:oxygen 2-oxidoreductase | O2 + (S)-2-Hydroxyacid => H2O2 + 2-Oxo acid | cytosol | 1.1.3.15 | - | -
rxn05778 | NADH + NH3 + 2-Oxo acid => H2O + NAD + alpha-Amino acid | cytosol | 1.4.1.1, 1.4.1.2, 1.4.1.3, 1.4.1.4, 1.4.1.5, 1.4.1.7, 1.4.1.8, 1.4.1.9, 1.4.1.10, 1.4.1.12, 1.4.1.15, 1.4.1.19, 1.4.1.20 | - | -
rxn05779 | NADPH + NH3 + 2-Oxo acid => H2O + NADP + alpha-Amino acid | cytosol | 1.4.1.1, 1.4.1.2, 1.4.1.3, 1.4.1.4, 1.4.1.5, 1.4.1.7, 1.4.1.8, 1.4.1.9, 1.4.1.10, 1.4.1.12, 1.4.1.15, 1.4.1.19, 1.4.1.20 | - | -
triacylglycerol acylhydrolase | H2O + Triglyceride => Carboxylic acid + H+ + 1,2-Diacyl-sn-glycerol | cytosol | 3.1.1.3, 3.1.1.34, 3.1.1.79 | - | -
1,2-Diacyl-sn-glycerol acylhydrolase | H2O + 1,2-Diacyl-sn-glycerol => Carboxylic acid + H+ + 2-Glyceride | cytosol | 3.1.1.3 | - | -
acyl-[acyl-carrier-protein]:NAD+ oxidoreductase | NADH + H+ + trans-2,3-Dehydroacyl-[acyl-carrier protein] => NAD + Acyl-[acyl-carrier protein] | cytosol | 1.3.1.9 | - | -
NADH:ubiquinone oxidoreductase | NADH + H+ + Q => NAD + QH2 | cytosol | 1.6.5.3 | - | -
1-Haloalkane halidohydrolase | H2O + 1-Haloalkane <=> H+ + 1-Alcohol + Halide | cytosol | 3.8.1.5 | - | -
(S)-2-haloacid halidohydrolase | H2O + (S)-2-Haloacid <=> 2 H+ + Halide + (R)-2-Hydroxyacid | cytosol | 3.8.1.2, 3.8.1.10 | - | -
ATP:protein-L-histidine N(pi)-phosphotransferase | ADP + H+ + Protein N-pros-phosphohistidine => ATP + Protein histidine | cytosol | 2.7.13.1 | - | -
UDP-N-acetyl-D-glucosamine:phosphatidylinositol | UDP-N-acetylglucosamine + 1-Phosphatidyl-myo-inositol <=> UDP + N-Acetyl-D-glucosaminylphosphatidylinositol | cytosol | 2.4.1.198 | - | -
rxn06285 | S-Adenosyl-L-methionine + DNA adenine => S-Adenosyl-homocysteine + H+ + DNA 6-methylaminopurine | cytosol | 2.1.1.72 | - | -
tRNA-uridine uracilmutase | tRNA uridine => tRNA pseudouridine | cytosol | 5.4.99.12 | - | -
alpha-L-fucoside fucohydrolase | H2O + alpha-L-Fucoside => Alcohol + L-Fucose | cytosol | 3.2.1.51 | - | -
(3R)-3-Hydroxyacyl-CoA hydro-lyase | (R)-3-Hydroxyacyl-CoA <=> H2O + cis-2,3-Dehydroacyl-CoA | cytosol | 4.2.1.17 | - | -